L-histidine degradation into L-glutamate in Adhaeribacter soli

Class: Amino-acid degradation. Proteins placed by automatic annotation (unreviewed entries).

Sub-pathway: N-formimidoyl-L-glutamate from L-histidine
Step 1 of 3: histidine ammonia-lyase (EC 4.3.1.3). Genes: hutH (F0P94_01720, A0A5N1J526)
  L-histidine = trans-urocanate + NH4(+) [RHEA:21232]
Step 2 of 3: urocanate hydratase (EC 4.2.1.49). Genes: hutU (F0P94_02345, A0A5N1J7J6)
  4-imidazolone-5-propanoate = trans-urocanate + H2O [RHEA:13101]
Step 3 of 3: imidazolonepropionase (EC 3.5.2.7). Genes: hutI (F0P94_01500, A0A5N1J4Y7)
  4-imidazolone-5-propanoate + H2O = N-formimidoyl-L-glutamate [RHEA:23660]
